One subsystem of EMBL GEMs Idiomarina xiamenensis 10 D 4, a genome-scale metabolic model of Idiomarina xiamenensis 10 D 4: 112 reactions and 19 genes.
The model file names no subsystems; reactions are grouped by the subsystem or pathway that their identifiers have in BiGG, VMH, KEGG or MetaCyc, so a group may be only a fragment of its pathway.

1. 1,2 diacylglycerol transport via flipping (periplasm to cytoplasm, n-C16:1)
   1,2-Diacyl-sn-glycerol (dihexadec-9-enoyl, n-C16:1) [periplasm] -> 1,2-Diacyl-sn-glycerol (dihexadec-9-enoyl, n-C16:1) [cytosol]

2. 2-Acyl-sn-glycero-3-phosphatidate (n-C12:0) transporter via facilitated diffusion (periplasm)
   2-dodecanoyl-sn-glycerol 3-phosphate [periplasm] -> 2-dodecanoyl-sn-glycerol 3-phosphate [cytosol]

3. 2-Acyl-sn-glycero-3-phosphatidate (n-C14:0) transporter via facilitated diffusion (periplasm)
   2-tetradecanoyl-sn-glycerol 3-phosphate [periplasm] -> 2-tetradecanoyl-sn-glycerol 3-phosphate [cytosol]

4. 2-Acyl-sn-glycero-3-phosphatidate (n-C14:1) transporter via facilitated diffusion (periplasm)
   2-tetradec-7-enoyl-sn-glycerol 3-phosphate [periplasm] -> 2-tetradec-7-enoyl-sn-glycerol 3-phosphate [cytosol]

5. 2-Acyl-sn-glycero-3-phosphatidate (n-C16:0) transporter via facilitated diffusion (periplasm)
   2-hexadecanoyl-sn-glycerol 3-phosphate [periplasm] -> 2-hexadecanoyl-sn-glycerol 3-phosphate [cytosol]

6. 2-Acyl-sn-glycero-3-phosphatidate (n-C16:1) transporter via facilitated diffusion (periplasm)
   2-hexadec-9-enoyl-sn-glycerol 3-phosphate [periplasm] -> 2-hexadec-9-enoyl-sn-glycerol 3-phosphate [cytosol]

7. 2-Acyl-sn-glycero-3-phosphatidate (n-C18:0) transporter via facilitated diffusion (periplasm)
   2-octadecanoyl-sn-glycerol 3-phosphate [periplasm] -> 2-octadecanoyl-sn-glycerol 3-phosphate [cytosol]

8. 2-Acyl-sn-glycero-3-phosphatidate (n-C18:1) transporter via facilitated diffusion (periplasm)
   2-octadec-11-enoyl-sn-glycerol 3-phosphate [periplasm] -> 2-octadec-11-enoyl-sn-glycerol 3-phosphate [cytosol]

9. 2-Acyl-sn-glycero-3-phosphoethanolamine (n-C12:0) transporter via facilitated diffusion (periplasm)
   2-Acyl-sn-glycero-3-phosphoethanolamine (n-C12:0) [periplasm] -> 2-Acyl-sn-glycero-3-phosphoethanolamine (n-C12:0) [cytosol]

10. 2-Acyl-sn-glycero-3-phosphoethanolamine (n-C14:0) transporter via facilitated diffusion (periplasm)
   2-Acyl-sn-glycero-3-phosphoethanolamine (n-C14:0) [periplasm] -> 2-Acyl-sn-glycero-3-phosphoethanolamine (n-C14:0) [cytosol]

11. 2-Acyl-sn-glycero-3-phosphoethanolamine (n-C14:1) transporter via facilitated diffusion (periplasm)
   2-Acyl-sn-glycero-3-phosphoethanolamine (n-C14:1) [periplasm] -> 2-Acyl-sn-glycero-3-phosphoethanolamine (n-C14:1) [cytosol]

12. 2-Acyl-sn-glycero-3-phosphoethanolamine (n-C16:0) transporter via facilitated diffusion (periplasm)
   2-Acyl-sn-glycero-3-phosphoethanolamine (n-C16:0) [periplasm] -> 2-Acyl-sn-glycero-3-phosphoethanolamine (n-C16:0) [cytosol]

13. 2-Acyl-sn-glycero-3-phosphoethanolamine (n-C16:1) transporter via facilitated diffusion (periplasm)
   2-Acyl-sn-glycero-3-phosphoethanolamine (n-C16:1) [periplasm] -> 2-Acyl-sn-glycero-3-phosphoethanolamine (n-C16:1) [cytosol]

14. 2-Acyl-sn-glycero-3-phosphoethanolamine (n-C18:0) transporter via facilitated diffusion (periplasm)
   2-Acyl-sn-glycero-3-phosphoethanolamine (n-C18:0) [periplasm] -> 2-Acyl-sn-glycero-3-phosphoethanolamine (n-C18:0) [cytosol]

15. 2-Acyl-sn-glycero-3-phosphoethanolamine (n-C18:1) transporter via facilitated diffusion (periplasm)
   2-Acyl-sn-glycero-3-phosphoethanolamine (n-C18:1) [periplasm] -> 2-Acyl-sn-glycero-3-phosphoethanolamine (n-C18:1) [cytosol]

16. 2-Acyl-sn-glycero-3-phosphoglycerol (n-C12:0) transporter via facilitated diffusion (periplasm)
   2-Acyl-sn-glycero-3-phosphoglycerol (n-C12:0) [periplasm] -> 2-Acyl-sn-glycero-3-phosphoglycerol (n-C12:0) [cytosol]

17. 2-Acyl-sn-glycero-3-phosphoglycerol (n-C14:0) transporter via facilitated diffusion (periplasm)
   2-Acyl-sn-glycero-3-phosphoglycerol (n-C14:0) [periplasm] -> 2-Acyl-sn-glycero-3-phosphoglycerol (n-C14:0) [cytosol]

18. 2-Acyl-sn-glycero-3-phosphoglycerol (n-C14:1) transporter via facilitated diffusion (periplasm)
   2-Acyl-sn-glycero-3-phosphoglycerol (n-C14:1) [periplasm] -> 2-Acyl-sn-glycero-3-phosphoglycerol (n-C14:1) [cytosol]

19. 2-Acyl-sn-glycero-3-phosphoglycerol (n-C16:0) transporter via facilitated diffusion (periplasm)
   2-Acyl-sn-glycero-3-phosphoglycerol (n-C16:0) [periplasm] -> 2-Acyl-sn-glycero-3-phosphoglycerol (n-C16:0) [cytosol]

20. 2-Acyl-sn-glycero-3-phosphoglycerol (n-C16:1) transporter via facilitated diffusion (periplasm)
   2-Acyl-sn-glycero-3-phosphoglycerol (n-C16:1) [periplasm] -> 2-Acyl-sn-glycero-3-phosphoglycerol (n-C16:1) [cytosol]

21. 2-Acyl-sn-glycero-3-phosphoglycerol (n-C18:0) transporter via facilitated diffusion (periplasm)
   2-Acyl-sn-glycero-3-phosphoglycerol (n-C18:0) [periplasm] -> 2-Acyl-sn-glycero-3-phosphoglycerol (n-C18:0) [cytosol]

22. 2-Acyl-sn-glycero-3-phosphoglycerol (n-C18:1) transporter via facilitated diffusion (periplasm)
   2-Acyl-sn-glycero-3-phosphoglycerol (n-C18:1) [periplasm] -> 2-Acyl-sn-glycero-3-phosphoglycerol (n-C18:1) [cytosol]

23. 4 hydroxyphenylacetate transport in via proton symport periplasm
   H+ [periplasm] + 4-Hydroxyphenylacetate [periplasm] -> H+ [cytosol] + 4-Hydroxyphenylacetate [cytosol]
   Genes: WP_008489534.1

24. Acetate reversible transport via proton symport (periplasm)
   Acetate [periplasm] + H+ [periplasm] <-> Acetate [cytosol] + H+ [cytosol]
   Genes: WP_008488489.1

25. D-alanyl-D-alanine (DalaDala) transport via ABC system (periplasm)
   ATP [cytosol] + H2O [cytosol] + D-Alanyl-D-alanine [periplasm] -> ADP [cytosol] + D-Alanyl-D-alanine [cytosol] + H+ [cytosol] + Phosphate [cytosol]

26. Aspartate transport via proton symport (2 H) (periplasm)
   L-Aspartate [periplasm] + 2 H+ [periplasm] -> L-Aspartate [cytosol] + 2 H+ [cytosol]
   Genes: WP_008488489.1

27. L-aspartate transport in via proton symport (periplasm)
   L-Aspartate [periplasm] + H+ [periplasm] -> L-Aspartate [cytosol] + H+ [cytosol]
   Genes: WP_008488574.1

28. Butyrate transport via proton symport, reversible (periplasm)
   Butyrate (n-C4:0) [periplasm] + H+ [periplasm] <-> Butyrate (n-C4:0) [cytosol] + H+ [cytosol]

29. Benzoate transport in via proton symport (periplasm)
   H+ [periplasm] + Benzoate [periplasm] -> H+ [cytosol] + Benzoate [cytosol]
   Genes: WP_008488489.1

30. Choline transport via proton symport (periplasm)
   Choline [periplasm] + H+ [periplasm] -> Choline [cytosol] + H+ [cytosol]
   Genes: WP_083849627.1

31. CO2 transporter via diffusion (periplasm)
   CO2 [periplasm] <-> CO2 [cytosol]
   Genes: none (spontaneous)

32. L-cysteine export via ABC system (cytoplasm to periplasm), EC 3.6.3.21
   ATP [cytosol] + L-Cysteine [cytosol] + H2O [cytosol] -> ADP [cytosol] + H+ [cytosol] + Phosphate [cytosol] + L-Cysteine [periplasm]
   Genes: WP_008487040.1 and WP_083849589.1

33. L-cysteine export via facilitated transport
   L-Cysteine [cytosol] -> L-Cysteine [periplasm]
   Genes: WP_008489721.1 or WP_008489734.1

34. D-alanine transport in via proton symport (periplasm)
   D-Alanine [periplasm] + H+ [periplasm] -> D-Alanine [cytosol] + H+ [cytosol]

35. Ethanolamine transport in via proton symport
   Ethanolamine [periplasm] + H+ [periplasm] -> Ethanolamine [cytosol] + H+ [cytosol]

36. Ethanol reversible transport via diffusion (periplasm)
   Ethanol [periplasm] <-> Ethanol [cytosol]
   Genes: none (spontaneous)

37. Fatty-acid--CoA ligase (isobutanoate transport via vectoral Co-A coupling)
   ATP [cytosol] + CoA [cytosol] + H+ [periplasm] + Isobutyrate [periplasm] -> AMP [cytosol] + H+ [cytosol] + Diphosphate [cytosol] + Isobutyryl-CoA [cytosol]

38. Iron (II) transport via ABC system (GTP) (periplasm)
   GTP [cytosol] + H2O [cytosol] + Fe2+ [periplasm] -> Fe2+ [cytosol] + GDP [cytosol] + H+ [cytosol] + Phosphate [cytosol]
   Genes: WP_008489141.1

39. Iron (III) transport via ABC system (GTP) (periplasm)
   GTP [cytosol] + H2O [cytosol] + Fe3+ [periplasm] -> Fe3+ [cytosol] + GDP [cytosol] + H+ [cytosol] + Phosphate [cytosol]
   Genes: WP_008489141.1

40. Enterochelin transport (secretion)
   Enterochelin [cytosol] + H+ [periplasm] -> H+ [cytosol] + Enterochelin [periplasm]

41. Ferrioxamine B fe transport via ABC system periplasm
   ATP [cytosol] + H2O [cytosol] + Ferrioxamine-B-fe [periplasm] -> ADP [cytosol] + H+ [cytosol] + Phosphate [cytosol] + Ferrioxamine-B-fe [cytosol]

42. Ferrioxamine B facilitated transport periplasm
   Ferrioxamine-B [periplasm] <-> Ferrioxamine-B [cytosol]

43. Fumarate transport via proton symport (2 H) (periplasm)
   Fumarate [periplasm] + 2 H+ [periplasm] -> Fumarate [cytosol] + 2 H+ [cytosol]
   Genes: WP_008488489.1

44. Sn-glycerol-3-phosphoethanolamine transport via ABC system (periplasm)
   ATP [cytosol] + H2O [cytosol] + Sn-Glycero-3-phosphoethanolamine [periplasm] -> ADP [cytosol] + Sn-Glycero-3-phosphoethanolamine [cytosol] + H+ [cytosol] + Phosphate [cytosol]

45. Sn-glycerol-3-phosphoglycerol transport via ABC system (periplasm)
   ATP [cytosol] + H2O [cytosol] + Glycerophosphoglycerol [periplasm] -> ADP [cytosol] + Glycerophosphoglycerol [cytosol] + H+ [cytosol] + Phosphate [cytosol]

46. D-galactose transport in via proton symport (periplasm)
   D-Galactose [periplasm] + H+ [periplasm] -> D-Galactose [cytosol] + H+ [cytosol]

47. D-glucuronate transport via proton symport, reversible (periplasm)
   D-Glucuronate [periplasm] + H+ [periplasm] <-> D-Glucuronate [cytosol] + H+ [cytosol]

48. L-glutamate transport via proton symport, reversible (periplasm)
   L-Glutamate [periplasm] + H+ [periplasm] <-> L-Glutamate [cytosol] + H+ [cytosol]
   Genes: WP_008488574.1

49. Sn-Glycerol 3-phosphate transport via ABC system (periplasm), EC 3.6.3.20
   ATP [cytosol] + H2O [cytosol] + Glycerol 3-phosphate [periplasm] -> ADP [cytosol] + Glycerol 3-phosphate [cytosol] + H+ [cytosol] + Phosphate [cytosol]

50. Glycerol-3-phosphate : phosphate antiporter (periplasm)
   Phosphate [cytosol] + Glycerol 3-phosphate [periplasm] -> Glycerol 3-phosphate [cytosol] + Phosphate [periplasm]

51. Glycolate transport via proton symport, reversible (periplasm)
   Glycolate [periplasm] + H+ [periplasm] <-> Glycolate [cytosol] + H+ [cytosol]
   Genes: WP_008490045.1

52. Glycerol transport via channel (periplasm)
   Glycerol [cytosol] <-> Glycerol [periplasm]
   Genes: none (spontaneous)

53. Glutathione export via ABC system (cytoplasm to periplasm)
   ATP [cytosol] + Reduced glutathione [cytosol] + H2O [cytosol] -> ADP [cytosol] + H+ [cytosol] + Phosphate [cytosol] + Reduced glutathione [periplasm]
   Genes: WP_008487040.1 and WP_083849589.1

54. Guanine transport via diffusion (periplasm)
   Guanine [periplasm] <-> Guanine [cytosol]

55. H2O transport via diffusion (periplasm)
   H2O [periplasm] <-> H2O [cytosol]
   Genes: none (spontaneous)

56. Hydrogen transport diffusion (periplasm)
   H2 [periplasm] <-> H2 [cytosol]
   Genes: none (spontaneous)

57. Hexanoate transport via proton symport, reversible (periplasm)
   H+ [periplasm] + Hexanoate (n-C6:0) [periplasm] <-> H+ [cytosol] + Hexanoate (n-C6:0) [cytosol]

58. L-isoleucine reversible transport via proton symport (periplasm)
   H+ [periplasm] + L-Isoleucine [periplasm] <-> H+ [cytosol] + L-Isoleucine [cytosol]

59. KDO(2)-lipid IV A transport via ABC system (periplasm)
   ATP [cytosol] + H2O [cytosol] + KDO(2)-lipid IV(A) [cytosol] -> ADP [cytosol] + H+ [cytosol] + Phosphate [cytosol] + KDO(2)-lipid IV(A) [periplasm]
   Genes: WP_008489062.1 or WP_008489570.1

60. Malate transport via proton symport (2 H) (periplasm)
   2 H+ [periplasm] + L-Malate [periplasm] -> 2 H+ [cytosol] + L-Malate [cytosol]
   Genes: WP_008488489.1

61. Methanol reversible transport via diffusion (periplasm)
   Methanol [periplasm] <-> Methanol [cytosol]
   Genes: none (spontaneous)

62. S-methylmethionine permease (periplasm)
   H+ [periplasm] + S-Methyl-L-methionine [periplasm] -> H+ [cytosol] + S-Methyl-L-methionine [cytosol]

63. Oxalate:Formate antiporter (periplasm)
   Formate [cytosol] + Oxalate [periplasm] <-> Oxalate [cytosol] + Formate [periplasm]

64. Phosphatidate transport via ABC system (n-C12:0, periplasm)
   ATP [cytosol] + H2O [cytosol] + 1,2-didodecanoyl-sn-glycerol 3-phosphate [cytosol] -> ADP [cytosol] + H+ [cytosol] + Phosphate [cytosol] + 1,2-didodecanoyl-sn-glycerol 3-phosphate [periplasm]
   Genes: WP_008489062.1 or WP_008489570.1

65. Phosphatidate transport via ABC system (n-C14:0, periplasm)
   ATP [cytosol] + H2O [cytosol] + 1,2-ditetradecanoyl-sn-glycerol 3-phosphate [cytosol] -> ADP [cytosol] + H+ [cytosol] + Phosphate [cytosol] + 1,2-ditetradecanoyl-sn-glycerol 3-phosphate [periplasm]
   Genes: WP_008489062.1 or WP_008489570.1

66. Phosphatidate transport via ABC system (n-C14:1, periplasm)
   ATP [cytosol] + H2O [cytosol] + 1,2-ditetradec-7-enoyl-sn-glycerol 3-phosphate [cytosol] -> ADP [cytosol] + H+ [cytosol] + Phosphate [cytosol] + 1,2-ditetradec-7-enoyl-sn-glycerol 3-phosphate [periplasm]
   Genes: WP_008489062.1 or WP_008489570.1

67. Phosphatidate transport via ABC system (n-C16:0, periplasm)
   ATP [cytosol] + H2O [cytosol] + 1,2-dihexadecanoyl-sn-glycerol 3-phosphate [cytosol] -> ADP [cytosol] + H+ [cytosol] + Phosphate [cytosol] + 1,2-dihexadecanoyl-sn-glycerol 3-phosphate [periplasm]
   Genes: WP_008489062.1 or WP_008489570.1

68. Phosphatidate transport via ABC system (n-C16:1, periplasm)
   ATP [cytosol] + H2O [cytosol] + 1,2-dihexadec-9-enoyl-sn-glycerol 3-phosphate [cytosol] -> ADP [cytosol] + H+ [cytosol] + Phosphate [cytosol] + 1,2-dihexadec-9-enoyl-sn-glycerol 3-phosphate [periplasm]
   Genes: WP_008489062.1 or WP_008489570.1

69. Phosphatidate transport via ABC system (n-C18:0, periplasm)
   ATP [cytosol] + H2O [cytosol] + 1,2-dioctadecanoyl-sn-glycerol 3-phosphate [cytosol] -> ADP [cytosol] + H+ [cytosol] + Phosphate [cytosol] + 1,2-dioctadecanoyl-sn-glycerol 3-phosphate [periplasm]
   Genes: WP_008489062.1 or WP_008489570.1

70. Phosphatidate transport via ABC system (n-C18:1, periplasm)
   ATP [cytosol] + H2O [cytosol] + 1,2-dioctadec-11-enoyl-sn-glycerol 3-phosphate [cytosol] -> ADP [cytosol] + H+ [cytosol] + Phosphate [cytosol] + 1,2-dioctadec-11-enoyl-sn-glycerol 3-phosphate [periplasm]
   Genes: WP_008489062.1 or WP_008489570.1

71. Phosphatidylethanolamine transport via ABC system (n-C12:0, periplasm)
   ATP [cytosol] + H2O [cytosol] + Phosphatidylethanolamine (didodecanoyl, n-C12:0) [cytosol] -> ADP [cytosol] + H+ [cytosol] + Phosphate [cytosol] + Phosphatidylethanolamine (didodecanoyl, n-C12:0) [periplasm]
   Genes: WP_008489062.1 or WP_008489570.1

72. Phosphatidylethanolamine transport via ABC system (n-C14:0, periplasm)
   ATP [cytosol] + H2O [cytosol] + Phosphatidylethanolamine (ditetradecanoyl, n-C14:0) [cytosol] -> ADP [cytosol] + H+ [cytosol] + Phosphate [cytosol] + Phosphatidylethanolamine (ditetradecanoyl, n-C14:0) [periplasm]
   Genes: WP_008489062.1 or WP_008489570.1

73. Phosphatidylethanolamine transport via ABC system (n-C14:1, periplasm)
   ATP [cytosol] + H2O [cytosol] + Phosphatidylethanolamine (ditetradec-7-enoyl, n-C14:1) [cytosol] -> ADP [cytosol] + H+ [cytosol] + Phosphate [cytosol] + Phosphatidylethanolamine (ditetradec-7-enoyl, n-C14:1) [periplasm]
   Genes: WP_008489062.1 or WP_008489570.1

74. Phosphatidylethanolamine transport via ABC system (n-C16:0, periplasm)
   ATP [cytosol] + H2O [cytosol] + Phosphatidylethanolamine (dihexadecanoyl, n-C16:0) [cytosol] -> ADP [cytosol] + H+ [cytosol] + Phosphate [cytosol] + Phosphatidylethanolamine (dihexadecanoyl, n-C16:0) [periplasm]
   Genes: WP_008489062.1 or WP_008489570.1

75. Phosphatidylethanolamine transport via ABC system (n-C16:1, periplasm)
   ATP [cytosol] + H2O [cytosol] + Phosphatidylethanolamine (dihexadec-9enoyl, n-C16:1) [cytosol] -> ADP [cytosol] + H+ [cytosol] + Phosphate [cytosol] + Phosphatidylethanolamine (dihexadec-9enoyl, n-C16:1) [periplasm]
   Genes: WP_008489062.1 or WP_008489570.1

76. Phosphatidylethanolamine transport via ABC system (n-C18:0, periplasm)
   ATP [cytosol] + H2O [cytosol] + Phosphatidylethanolamine (dioctadecanoyl, n-C18:0) [cytosol] -> ADP [cytosol] + H+ [cytosol] + Phosphate [cytosol] + Phosphatidylethanolamine (dioctadecanoyl, n-C18:0) [periplasm]
   Genes: WP_008489062.1 or WP_008489570.1

77. Phosphatidylethanolamine transport via ABC system (n-C18:1, periplasm)
   ATP [cytosol] + H2O [cytosol] + Phosphatidylethanolamine (dioctadec-11-enoyl, n-C18:1) [cytosol] -> ADP [cytosol] + H+ [cytosol] + Phosphate [cytosol] + Phosphatidylethanolamine (dioctadec-11-enoyl, n-C18:1) [periplasm]
   Genes: WP_008489062.1 or WP_008489570.1

78. Phosphatidylglycerol transport via ABC system (n-C12:0, periplasm)
   ATP [cytosol] + H2O [cytosol] + Phosphatidylglycerol (didodecanoyl, n-C12:0) [cytosol] -> ADP [cytosol] + H+ [cytosol] + Phosphate [cytosol] + Phosphatidylglycerol (didodecanoyl, n-C12:0) [periplasm]
   Genes: WP_008489062.1 or WP_008489570.1

79. Phosphatidylglycerol transport via ABC system (n-C14:0, periplasm)
   ATP [cytosol] + H2O [cytosol] + Phosphatidylglycerol (ditetradecanoyl, n-C14:0) [cytosol] -> ADP [cytosol] + H+ [cytosol] + Phosphate [cytosol] + Phosphatidylglycerol (ditetradecanoyl, n-C14:0) [periplasm]
   Genes: WP_008489062.1 or WP_008489570.1

80. Phosphatidylglycerol transport via ABC system (n-C14:1, periplasm)
   ATP [cytosol] + H2O [cytosol] + Phosphatidylglycerol (ditetradec-7-enoyl, n-C14:1) [cytosol] -> ADP [cytosol] + H+ [cytosol] + Phosphate [cytosol] + Phosphatidylglycerol (ditetradec-7-enoyl, n-C14:1) [periplasm]
   Genes: WP_008489062.1 or WP_008489570.1

81. Phosphatidylglycerol transport via ABC system (n-C16:0, periplasm)
   ATP [cytosol] + H2O [cytosol] + Phosphatidylglycerol (dihexadecanoyl, n-C16:0) [cytosol] -> ADP [cytosol] + H+ [cytosol] + Phosphate [cytosol] + Phosphatidylglycerol (dihexadecanoyl, n-C16:0) [periplasm]
   Genes: WP_008489062.1 or WP_008489570.1

82. Phosphatidylglycerol transport via ABC system (n-C16:1, periplasm)
   ATP [cytosol] + H2O [cytosol] + Phosphatidylglycerol (dihexadec-9-enoyl, n-C16:1) [cytosol] -> ADP [cytosol] + H+ [cytosol] + Phosphate [cytosol] + Phosphatidylglycerol (dihexadec-9-enoyl, n-C16:1) [periplasm]
   Genes: WP_008489062.1 or WP_008489570.1

83. Phosphatidylglycerol transport via ABC system (n-C18:0, periplasm)
   ATP [cytosol] + H2O [cytosol] + Phosphatidylglycerol (dioctadecanoyl, n-C18:0) [cytosol] -> ADP [cytosol] + H+ [cytosol] + Phosphate [cytosol] + Phosphatidylglycerol (dioctadecanoyl, n-C18:0) [periplasm]
   Genes: WP_008489062.1 or WP_008489570.1

84. Phosphatidylglycerol transport via ABC system (n-C18:1, periplasm)
   ATP [cytosol] + H2O [cytosol] + Phosphatidylglycerol (dioctadec-11-enoyl, n-C18:1) [cytosol] -> ADP [cytosol] + H+ [cytosol] + Phosphate [cytosol] + Phosphatidylglycerol (dioctadec-11-enoyl, n-C18:1) [periplasm]
   Genes: WP_008489062.1 or WP_008489570.1

85. Phosphatidylglycerophosphate transport via ABC system (n-C12:0, periplasm)
   ATP [cytosol] + H2O [cytosol] + Phosphatidylglycerophosphate (didodecanoyl, n-C12:0) [cytosol] -> ADP [cytosol] + H+ [cytosol] + Phosphate [cytosol] + Phosphatidylglycerophosphate (didodecanoyl, n-C12:0) [periplasm]
   Genes: WP_008489062.1 or WP_008489570.1

86. Phosphatidylglycerophosphate transport via ABC system (n-C14:0, periplasm)
   ATP [cytosol] + H2O [cytosol] + Phosphatidylglycerophosphate (ditetradecanoyl, n-C14:0) [cytosol] -> ADP [cytosol] + H+ [cytosol] + Phosphate [cytosol] + Phosphatidylglycerophosphate (ditetradecanoyl, n-C14:0) [periplasm]
   Genes: WP_008489062.1 or WP_008489570.1

87. Phosphatidylglycerophosphate transport via ABC system (n-C14:1, periplasm)
   ATP [cytosol] + H2O [cytosol] + Phosphatidylglycerophosphate (ditetradec-7-enoyl, n-C14:1) [cytosol] -> ADP [cytosol] + H+ [cytosol] + Phosphate [cytosol] + Phosphatidylglycerophosphate (ditetradec-7-enoyl, n-C14:1) [periplasm]
   Genes: WP_008489062.1 or WP_008489570.1

88. Phosphatidylglycerophosphate transport via ABC system (n-C16:0, periplasm)
   ATP [cytosol] + H2O [cytosol] + Phosphatidylglycerophosphate (dihexadecanoyl, n-C16:0) [cytosol] -> ADP [cytosol] + H+ [cytosol] + Phosphate [cytosol] + Phosphatidylglycerophosphate (dihexadecanoyl, n-C16:0) [periplasm]
   Genes: WP_008489062.1 or WP_008489570.1

89. Phosphatidylglycerophosphate transport via ABC system (n-C16:1, periplasm)
   ATP [cytosol] + H2O [cytosol] + Phosphatidylglycerophosphate (dihexadec-9-enoyl, n-C16:1) [cytosol] -> ADP [cytosol] + H+ [cytosol] + Phosphate [cytosol] + Phosphatidylglycerophosphate (dihexadec-9-enoyl, n-C16:1) [periplasm]
   Genes: WP_008489062.1 or WP_008489570.1

90. Phosphatidylglycerophosphate transport via ABC system (n-C18:0, periplasm)
   ATP [cytosol] + H2O [cytosol] + Phosphatidylglycerophosphate (dioctadecanoyl, n-C18:0) [cytosol] -> ADP [cytosol] + H+ [cytosol] + Phosphate [cytosol] + Phosphatidylglycerophosphate (dioctadecanoyl, n-C18:0) [periplasm]
   Genes: WP_008489062.1 or WP_008489570.1

91. Phosphatidylglycerophosphate transport via ABC system (n-C18:1, periplasm)
   ATP [cytosol] + H2O [cytosol] + Phosphatidylglycerophosphate (dioctadec-11-enoyl, n-C18:1) [cytosol] -> ADP [cytosol] + H+ [cytosol] + Phosphate [cytosol] + Phosphatidylglycerophosphate (dioctadec-11-enoyl, n-C18:1) [periplasm]
   Genes: WP_008489062.1 or WP_008489570.1

92. H+/Propionate symporter (periplasm)
   H+ [periplasm] + Propionate (n-C3:0) [periplasm] -> H+ [cytosol] + Propionate (n-C3:0) [cytosol]

93. L-Prolinylglycine (Pro-Gly) transport via ABC system (periplasm)
   ATP [cytosol] + H2O [cytosol] + L-Prolinylglycine [periplasm] -> ADP [cytosol] + H+ [cytosol] + Phosphate [cytosol] + L-Prolinylglycine [cytosol]

94. Pyruvate reversible transport via proton symport (periplasm)
   H+ [periplasm] + Pyruvate [periplasm] <-> H+ [cytosol] + Pyruvate [cytosol]

95. Salmochelin S4 transport via ABC system periplasm
   ATP [cytosol] + H2O [cytosol] + Salmochelin-S4 [cytosol] -> ADP [cytosol] + H+ [cytosol] + Phosphate [cytosol] + Salmochelin-S4 [periplasm]

96. Spermidine transport out via proton antiport (periplasm)
   Spermidine [cytosol] + H+ [periplasm] -> H+ [cytosol] + Spermidine [periplasm]
   Genes: WP_008487187.1

97. Toluene transport via diffusion
   Toluene [periplasm] <-> Toluene [cytosol]

98. L-valine reversible transport via proton symport (periplasm)
   H+ [periplasm] + L-Valine [periplasm] <-> H+ [cytosol] + L-Valine [cytosol]

99. L-arabinose transport via proton symport (periplasm)
   L-Arabinose [periplasm] + H+ [periplasm] <-> L-Arabinose [cytosol] + H+ [cytosol]

100. L-arabinose transport via proton antiport (periplasm)
   L-Arabinose [cytosol] + H+ [periplasm] -> H+ [cytosol] + L-Arabinose [periplasm]
   Genes: WP_008488789.1

101. D-arabinose transport via proton symport (periplasm)
   H+ [periplasm] + D Arabinose [periplasm] -> H+ [cytosol] + D Arabinose [cytosol]
   Genes: WP_008488723.1

102. D-arabinose transport via proton antiport (periplasm)
   H+ [periplasm] + D Arabinose [cytosol] -> H+ [cytosol] + D Arabinose [periplasm]
   Genes: WP_008488789.1

103. Indole transport via proton symport, irreversible (periplasm)
   H+ [cytosol] + Indole [cytosol] -> H+ [periplasm] + Indole [periplasm]
   Genes: WP_008487857.1 or (WP_008487857.1 and WP_008487858.1) or (WP_008487857.1 and WP_008487858.1 and WP_008488738.1)

104. Indole transport via proton symport, reversible (periplasm)
   H+ [periplasm] + Indole [periplasm] <-> H+ [cytosol] + Indole [cytosol]

105. Lactose transport via proton aniport (periplasm)
   Lactose [cytosol] + H+ [periplasm] -> H+ [cytosol] + Lactose [periplasm]
   Genes: WP_008488789.1

106. Lactose transport via proton symport (periplasm)
   H+ [periplasm] + Lactose [periplasm] <-> H+ [cytosol] + Lactose [cytosol]

107. Melibiose transport in via symport (periplasm)
   H+ [periplasm] + Melibiose [periplasm] -> H+ [cytosol] + Melibiose [cytosol]

108. Melibiose transport in via antiport (periplasm)
   Melibiose [cytosol] + H+ [periplasm] -> H+ [cytosol] + Melibiose [periplasm]
   Genes: WP_008488789.1

109. Succinate transport via proton symport (2 H) (periplasm)
   2 H+ [periplasm] + Succinate [periplasm] -> 2 H+ [cytosol] + Succinate [cytosol]
   Genes: WP_008488489.1

110. Succinate transport out via proton antiport (periplasm)
   Succinate [cytosol] + H+ [periplasm] -> H+ [cytosol] + Succinate [periplasm]

111. L-threonine efflux transport via proton antiport (periplasm)
   L-Threonine [cytosol] + H+ [periplasm] -> H+ [cytosol] + L-Threonine [periplasm]
   Genes: WP_008487494.1

112. L-threonine reversible transport via proton symport (periplasm)
   H+ [periplasm] + L-Threonine [periplasm] <-> H+ [cytosol] + L-Threonine [cytosol]

Subsystem: Transport, Inner Membrane